EMBL GEMs Streptococcus criceti HS 6: Arginine and proline metabolism
Organism: Streptococcus criceti HS 6
16 reactions and 16 genes.
The model file names no subsystems; reactions are grouped by the subsystem or pathway that their identifiers have in BiGG, VMH, KEGG or MetaCyc, so a group may be only a fragment of its pathway.

1. Acetylornithine transaminase, EC 2.6.1.11
   N2-Acetyl-L-ornithine + 2-Oxoglutarate <=> N-Acetyl-L-glutamate 5-semialdehyde + L-Glutamate  (cytosol)
   Genes: WP_004229791.1

2. N-acetyl-g-glutamyl-phosphate reductase, EC 1.2.1.38
   N-Acetyl-L-glutamate 5-semialdehyde + Nicotinamide adenine dinucleotide phosphate + Phosphate <=> N-Acetyl-L-glutamyl 5-phosphate + H+ + Nicotinamide adenine dinucleotide phosphate - reduced  (cytosol)
   Genes: WP_004226463.1

3. N-acetylornithine deacetylase
   N-Acetyl-L-glutamate 5-semialdehyde + H2O => Acetate + L-Glutamate 5-semialdehyde  (cytosol)

4. L-glutamate 5-semialdehyde dehydratase (spontaneous)
   L-Glutamate 5-semialdehyde => 1-Pyrroline-5-carboxylate + H+ + H2O  (cytosol)
   Genes: none (spontaneous)

5. Pyrroline-5-carboxylate reductase, EC 1.5.1.2
   1-Pyrroline-5-carboxylate + 2 H+ + Nicotinamide adenine dinucleotide phosphate - reduced => Nicotinamide adenine dinucleotide phosphate + L-Proline  (cytosol)
   Genes: WP_004230120.1

6. N-acetylglutamate synthase, EC 2.3.1.1
   Acetyl-CoA + L-Glutamate => N-Acetyl-L-glutamate + Coenzyme A + H+  (cytosol)
   Genes: WP_004227602.1

7. Acetylglutamate kinase, EC 2.7.2.8
   N-Acetyl-L-glutamate + ATP => N-Acetyl-L-glutamyl 5-phosphate + ADP  (cytosol)
   Genes: WP_004226142.1

8. Glutamate 5-kinase, EC 2.7.2.11
   ATP + L-Glutamate => ADP + L-Glutamate 5-phosphate  (cytosol)
   Genes: WP_004227474.1

9. Glutamate-5-semialdehyde dehydrogenase, EC 1.2.1.41
   L-Glutamate 5-phosphate + H+ + Nicotinamide adenine dinucleotide phosphate - reduced => L-Glutamate 5-semialdehyde + Nicotinamide adenine dinucleotide phosphate + Phosphate  (cytosol)
   Genes: WP_004228200.1

10. Glutamate 5 semialdehyde dehydrogenase, EC 1.2.1.41
   L-Glutamate 5-phosphate + H+ + Nicotinamide adenine dinucleotide - reduced => L-Glutamate 5-semialdehyde + Nicotinamide adenine dinucleotide + Phosphate  (cytosol)
   Genes: WP_004228200.1

11. Carbamoyl-phosphate synthase (glutamine-hydrolysing), EC 6.3.5.5
   2 ATP + L-Glutamine + H2O + Bicarbonate => 2 ADP + Carbamoyl phosphate + L-Glutamate + 2 H+ + Phosphate  (cytosol)
   Genes: WP_004226278.1 and WP_004227548.1

12. Ornithine carbamoyltransferase, EC 2.1.3.3
   Carbamoyl phosphate + Ornithine <=> L-Citrulline + H+ + Phosphate  (cytosol)
   Genes: WP_004228040.1 or WP_004229514.1

13. Argininosuccinate synthase, EC 6.3.4.5
   L-Aspartate + ATP + L-Citrulline => AMP + N(omega)-(L-Arginino)succinate + H+ + Diphosphate  (cytosol)
   Genes: WP_004226304.1

14. Argininosuccinate lyase, EC 4.3.2.1
   N(omega)-(L-Arginino)succinate <=> L-Arginine + Fumarate  (cytosol)
   Genes: WP_004227947.1

15. Succinate-semialdehyde dehydrogenase (NAD), EC 1.2.1.24
   H2O + Nicotinamide adenine dinucleotide + Succinic semialdehyde => 2 H+ + Nicotinamide adenine dinucleotide - reduced + Succinate  (cytosol)
   Genes: WP_004228228.1 or WP_004228294.1 or WP_004228692.1

16. Succinate-semialdehyde dehydrogenase (NADP), EC 1.2.1.79
   H2O + Nicotinamide adenine dinucleotide phosphate + Succinic semialdehyde => 2 H+ + Nicotinamide adenine dinucleotide phosphate - reduced + Succinate  (cytosol)
   Genes: WP_004228228.1 or WP_004228692.1